Glycerophospholipid metabolism in Coprobacter secundus 177
Subsystem of EMBL GEMs Coprobacter secundus 177, a genome-scale metabolic model of Coprobacter secundus 177. It holds 104 reactions and 11 genes.
The model file names no subsystems; reactions are grouped by the subsystem or pathway that their identifiers have in BiGG, VMH, KEGG or MetaCyc, so a group may be only a fragment of its pathway.

reaction | equation | compartment | EC | gene rule | PMID
2-acyl-glycerophospho-ethanolamine acyltransferase (n-C16:0) | 2-Acyl-sn-glycero-3-phosphoethanolamine (n-C16:0) + ATP + Hexadecanoate (n-C16:0) -> AMP + Phosphatidylethanolamine (dihexadecanoyl, n-C16:0) + Diphosphate | cytosol | 2.3.1.40 | WP_044230816.1 | -
2-acyl-glycerophospho-glycerol acyltransferase (n-C16:0) | 2-Acyl-sn-glycero-3-phosphoglycerol (n-C16:0) + ATP + Hexadecanoate (n-C16:0) -> AMP + Phosphatidylglycerol (dihexadecanoyl, n-C16:0) + Diphosphate | cytosol | - | WP_044230816.1 | -
Diacylglycerol kinase (n-C12:0) | 1,2-Diacyl-sn-glycerol (didodecanoyl, n-C12:0) + ATP -> ADP + H+ + 1,2-didodecanoyl-sn-glycerol 3-phosphate | cytosol | - | WP_044224565.1 | -
CDP-diacylglycerol synthetase (n-C12:0) | CTP + H+ + 1,2-didodecanoyl-sn-glycerol 3-phosphate -> CDP-1,2-didodecanoylglycerol + Diphosphate | cytosol | 2.7.7.41 | WP_044230131.1 or WP_044230770.1 | -
Phosphatidylglycerol synthase (n-C12:0) | CDP-1,2-didodecanoylglycerol + Glycerol 3-phosphate -> CMP + H+ + Phosphatidylglycerophosphate (didodecanoyl, n-C12:0) | cytosol | 2.7.8.5 | - | -
Phosphatidylserine syntase (n-C12:0) | CDP-1,2-didodecanoylglycerol + L-Serine -> CMP + H+ + Phosphatidylserine (didodecanoyl, n-C12:0) | cytosol | 2.7.8.8 | WP_021930089.1 | -
Phosphatidylserine decarboxylase (n-C12:0) | H+ + Phosphatidylserine (didodecanoyl, n-C12:0) -> CO2 + Phosphatidylethanolamine (didodecanoyl, n-C12:0) | cytosol | 4.1.1.65 | WP_044227288.1 | -
Diacylglycerol kinase (n-C14:0) | 1,2-Diacyl-sn-glycerol (ditetradecanoyl, n-C14:0) + ATP -> ADP + H+ + 1,2-ditetradecanoyl-sn-glycerol 3-phosphate | cytosol | - | WP_044224565.1 | -
CDP-diacylglycerol synthetase (n-C14:0) | CTP + H+ + 1,2-ditetradecanoyl-sn-glycerol 3-phosphate -> CDP-1,2-ditetradecanoylglycerol + Diphosphate | cytosol | 2.7.7.41 | WP_044230131.1 or WP_044230770.1 | -
Phosphatidylglycerol synthase (n-C14:0) | CDP-1,2-ditetradecanoylglycerol + Glycerol 3-phosphate -> CMP + H+ + Phosphatidylglycerophosphate (ditetradecanoyl, n-C14:0) | cytosol | - | - | -
Phosphatidylserine syntase (n-C14:0) | CDP-1,2-ditetradecanoylglycerol + L-Serine -> CMP + H+ + Phosphatidylserine (ditetradecanoyl, n-C14:0) | cytosol | - | WP_021930089.1 | -
Phosphatidylserine decarboxylase (n-C14:0) | H+ + Phosphatidylserine (ditetradecanoyl, n-C14:0) -> CO2 + Phosphatidylethanolamine (ditetradecanoyl, n-C14:0) | cytosol | - | WP_044227288.1 | -
Diacylglycerol kinase (n-C16:0) | 1,2-Diacyl-sn-glycerol (dihexadecanoyl, n-C16:0) + ATP -> ADP + H+ + 1,2-dihexadecanoyl-sn-glycerol 3-phosphate | cytosol | 2.7.1.107 | WP_044224565.1 | -
CDP-diacylglycerol synthetase (n-C16:0) | CTP + H+ + 1,2-dihexadecanoyl-sn-glycerol 3-phosphate -> CDP-1,2-dihexadecanoylglycerol + Diphosphate | cytosol | 2.7.7.41 | WP_044230131.1 or WP_044230770.1 | -
Phosphatidylglycerol synthase (n-C16:0) | CDP-1,2-dihexadecanoylglycerol + Glycerol 3-phosphate -> CMP + H+ + Phosphatidylglycerophosphate (dihexadecanoyl, n-C16:0) | cytosol | 2.7.8.5 | - | -
Phosphatidylserine syntase (n-C16:0) | CDP-1,2-dihexadecanoylglycerol + L-Serine -> CMP + H+ + Phosphatidylserine (dihexadecanoyl, n-C16:0) | cytosol | 2.7.8.8 | WP_021930089.1 | -
Phosphatidylserine decarboxylase (n-C16:0) | H+ + Phosphatidylserine (dihexadecanoyl, n-C16:0) -> CO2 + Phosphatidylethanolamine (dihexadecanoyl, n-C16:0) | cytosol | 4.1.1.65 | WP_044227288.1 | -
Diacylglycerol kinase (n-C16:1) | 1,2-Diacyl-sn-glycerol (dihexadec-9-enoyl, n-C16:1) + ATP -> ADP + H+ + 1,2-dihexadec-9-enoyl-sn-glycerol 3-phosphate | cytosol | - | WP_044224565.1 | -
CDP-diacylglycerol synthetase (n-C16:1) | CTP + H+ + 1,2-dihexadec-9-enoyl-sn-glycerol 3-phosphate -> CDP-1,2-dihexadec-9-enoylglycerol + Diphosphate | cytosol | 2.7.7.41 | WP_044230131.1 or WP_044230770.1 | -
Phosphatidylglycerol synthase (n-C16:1) | CDP-1,2-dihexadec-9-enoylglycerol + Glycerol 3-phosphate -> CMP + H+ + Phosphatidylglycerophosphate (dihexadec-9-enoyl, n-C16:1) | cytosol | 2.7.8.5 | - | -
Phosphatidylserine syntase (n-C16:1) | CDP-1,2-dihexadec-9-enoylglycerol + L-Serine -> CMP + H+ + Phosphatidylserine (dihexadec-9-enoyl, n-C16:1) | cytosol | 2.7.8.8 | WP_021930089.1 | -
Phosphatidylserine decarboxylase (n-C16:1) | H+ + Phosphatidylserine (dihexadec-9-enoyl, n-C16:1) -> CO2 + Phosphatidylethanolamine (dihexadec-9enoyl, n-C16:1) | cytosol | 4.1.1.65 | WP_044227288.1 | -
Diacylglycerol kinase (n-C18:0) | 1,2-Diacyl-sn-glycerol (dioctadecanoyl, n-C18:0) + ATP -> ADP + H+ + 1,2-dioctadecanoyl-sn-glycerol 3-phosphate | cytosol | - | WP_044224565.1 | -
CDP-diacylglycerol synthetase (n-C18:0) | CTP + H+ + 1,2-dioctadecanoyl-sn-glycerol 3-phosphate -> CDP-1,2-dioctadecanoylglycerol + Diphosphate | cytosol | 2.7.7.41 | WP_044230131.1 or WP_044230770.1 | -
Phosphatidylglycerol synthase (n-C18:0) | CDP-1,2-dioctadecanoylglycerol + Glycerol 3-phosphate -> CMP + H+ + Phosphatidylglycerophosphate (dioctadecanoyl, n-C18:0) | cytosol | 2.7.8.5 | - | -
Phosphatidylserine syntase (n-C18:0) | CDP-1,2-dioctadecanoylglycerol + L-Serine -> CMP + H+ + Phosphatidylserine (dioctadecanoyl, n-C18:0) | cytosol | 2.7.8.8 | WP_021930089.1 | -
Phosphatidylserine decarboxylase (n-C18:0) | H+ + Phosphatidylserine (dioctadecanoyl, n-C18:0) -> CO2 + Phosphatidylethanolamine (dioctadecanoyl, n-C18:0) | cytosol | 4.1.1.65 | WP_044227288.1 | -
Diacylglycerol kinase (n-C18:1) | 1,2-Diacyl-sn-glycerol (dioctadec-11-enoyl, n-C18:1) + ATP -> ADP + H+ + 1,2-dioctadec-11-enoyl-sn-glycerol 3-phosphate | cytosol | - | WP_044224565.1 | -
CDP-diacylglycerol synthetase (n-C18:1) | CTP + H+ + 1,2-dioctadec-11-enoyl-sn-glycerol 3-phosphate -> CDP-1,2-dioctadec-11-enoylglycerol + Diphosphate | cytosol | 2.7.7.41 | WP_044230131.1 or WP_044230770.1 | -
Phosphatidylglycerol synthase (n-C18:1) | CDP-1,2-dioctadec-11-enoylglycerol + Glycerol 3-phosphate -> CMP + H+ + Phosphatidylglycerophosphate (dioctadec-11-enoyl, n-C18:1) | cytosol | 2.7.8.5 | - | -
Phosphatidylserine syntase (n-C18:1) | CDP-1,2-dioctadec-11-enoylglycerol + L-Serine -> CMP + H+ + Phosphatidylserine (dioctadec-11-enoyl, n-C18:1) | cytosol | 2.7.8.8 | WP_021930089.1 | -
Phosphatidylserine decarboxylase (n-C18:1) | H+ + Phosphatidylserine (dioctadec-11-enoyl, n-C18:1) -> CO2 + Phosphatidylethanolamine (dioctadec-11-enoyl, n-C18:1) | cytosol | 4.1.1.65 | WP_044227288.1 | -
Lysophospholipase L2 (2-acylglycerophosphoethanolamine, n-C12:0) | 2-Acyl-sn-glycero-3-phosphoethanolamine (n-C12:0) + H2O -> Dodecanoate (n-C12:0) + Sn-Glycero-3-phosphoethanolamine + H+ | cytosol | - | - | -
2-acyl-glycerophospho-ethanolamine acyltransferase (n-C12:0) | 2-Acyl-sn-glycero-3-phosphoethanolamine (n-C12:0) + ATP + Dodecanoate (n-C12:0) -> AMP + Phosphatidylethanolamine (didodecanoyl, n-C12:0) + Diphosphate | cytosol | - | WP_044230816.1 | -
2-acyl-glycerophospho-glycerol acyltransferase (n-C12:0) | 2-Acyl-sn-glycero-3-phosphoglycerol (n-C12:0) + ATP + Dodecanoate (n-C12:0) -> AMP + Phosphatidylglycerol (didodecanoyl, n-C12:0) + Diphosphate | cytosol | - | WP_044230816.1 | -
Glycerophosphodiester phosphodiesterase (Glycerophosphoethanolamine) | Sn-Glycero-3-phosphoethanolamine + H2O -> Ethanolamine + Glycerol 3-phosphate + H+ | cytosol | 3.1.4.46 | WP_044230243.1 or WP_074023988.1 | -
Glycerol-3-phosphate acyltransferase (C12:0) | Dodecanoyl-ACP (n-C12:0ACP) + Glycerol 3-phosphate -> 1-dodecanoyl-sn-glycerol 3-phosphate + Acyl carrier protein | cytosol | 2.3.1.15 | - | -
1-tetradecanoyl-sn-glycerol 3-phosphate O-acyltransferase (n-C12:0) | 1-dodecanoyl-sn-glycerol 3-phosphate + Dodecanoyl-ACP (n-C12:0ACP) -> Acyl carrier protein + 1,2-didodecanoyl-sn-glycerol 3-phosphate | cytosol | 2.3.1.51 | WP_087880344.1 | -
Glycerol-3-phosphate acyltransferase (C14:0) | Glycerol 3-phosphate + Myristoyl-ACP (n-C14:0ACP) -> 1-tetradecanoyl-sn-glycerol 3-phosphate + Acyl carrier protein | cytosol | 2.3.1.15 | - | -
1-tetradecanoyl-sn-glycerol 3-phosphate O-acyltransferase (n-C14:0) | 1-tetradecanoyl-sn-glycerol 3-phosphate + Myristoyl-ACP (n-C14:0ACP) -> Acyl carrier protein + 1,2-ditetradecanoyl-sn-glycerol 3-phosphate | cytosol | 2.3.1.51 | WP_087880344.1 | -
Glycerol-3-phosphate acyltransferase (C14:1) | Glycerol 3-phosphate + Cis-tetradec-7-enoyl-[acyl-carrier protein] (n-C14:1) -> 1-tetradec-7-enoyl-sn-glycerol 3-phosphate + Acyl carrier protein | cytosol | 2.3.1.15 | - | -
1-tetradec-7-enoyl-sn-glycerol 3-phosphate O-acyltransferase (n-C14:1) | 1-tetradec-7-enoyl-sn-glycerol 3-phosphate + Cis-tetradec-7-enoyl-[acyl-carrier protein] (n-C14:1) -> Acyl carrier protein + 1,2-ditetradec-7-enoyl-sn-glycerol 3-phosphate | cytosol | 2.3.1.51 | WP_087880344.1 | -
CDP-diacylglycerol synthetase (n-C14:1) | CTP + H+ + 1,2-ditetradec-7-enoyl-sn-glycerol 3-phosphate -> CDP-1,2-ditetradec-7-enoylglycerol + Diphosphate | cytosol | 2.7.7.41 | WP_044230770.1 | -
Phosphatidylglycerol synthase (n-C14:1) | CDP-1,2-ditetradec-7-enoylglycerol + Glycerol 3-phosphate -> CMP + H+ + Phosphatidylglycerophosphate (ditetradec-7-enoyl, n-C14:1) | cytosol | - | - | -
Phosphatidylserine syntase (n-C14:1) | CDP-1,2-ditetradec-7-enoylglycerol + L-Serine -> CMP + H+ + Phosphatidylserine (ditetradec-7-enoyl, n-C14:1) | cytosol | - | WP_021930089.1 | -
Phosphatidylserine decarboxylase (n-C14:1) | H+ + Phosphatidylserine (ditetradec-7-enoyl, n-C14:1) -> CO2 + Phosphatidylethanolamine (ditetradec-7-enoyl, n-C14:1) | cytosol | - | WP_044227288.1 | -
Glycerol-3-phosphate acyltransferase (C16:0) | Glycerol 3-phosphate + Palmitoyl-ACP (n-C16:0ACP) -> 1-hexadecanoyl-sn-glycerol 3-phosphate + Acyl carrier protein | cytosol | 2.3.1.15 | - | -
1-hexadecanoyl-sn-glycerol 3-phosphate O-acyltransferase (n-C16:0) | 1-hexadecanoyl-sn-glycerol 3-phosphate + Palmitoyl-ACP (n-C16:0ACP) -> Acyl carrier protein + 1,2-dihexadecanoyl-sn-glycerol 3-phosphate | cytosol | 2.3.1.51 | WP_087880344.1 | -
Glycerol-3-phosphate acyltransferase (C16:1) | Glycerol 3-phosphate + Cis-hexadec-9-enoyl-[acyl-carrier protein] (n-C16:1) -> 1-hexadec-9-enoyl-sn-glycerol 3-phosphate + Acyl carrier protein | cytosol | 2.3.1.15 | - | -
1-hexadec-7-enoyl-sn-glycerol 3-phosphate O-acyltransferase (n-C16:1) | 1-hexadec-9-enoyl-sn-glycerol 3-phosphate + Cis-hexadec-9-enoyl-[acyl-carrier protein] (n-C16:1) -> Acyl carrier protein + 1,2-dihexadec-9-enoyl-sn-glycerol 3-phosphate | cytosol | 2.3.1.51 | WP_087880344.1 | -
Glycerol-3-phosphate acyltransferase (C18:0) | Glycerol 3-phosphate + Octadecanoyl-ACP (n-C18:0ACP) -> 1-octadecanoyl-sn-glycerol 3-phosphate + Acyl carrier protein | cytosol | 2.3.1.15 | - | -
1-octadecanoyl-sn-glycerol 3-phosphate O-acyltransferase (n-C18:0) | 1-octadecanoyl-sn-glycerol 3-phosphate + Octadecanoyl-ACP (n-C18:0ACP) -> Acyl carrier protein + 1,2-dioctadecanoyl-sn-glycerol 3-phosphate | cytosol | 2.3.1.51 | WP_087880344.1 | -
Glycerol-3-phosphate acyltransferase (C18:1) | Glycerol 3-phosphate + Cis-octadec-11-enoyl-[acyl-carrier protein] (n-C18:1) -> 1-octadec-11-enoyl-sn-glycerol 3-phosphate + Acyl carrier protein | cytosol | 2.3.1.15 | - | -
1-octadec-7-enoyl-sn-glycerol 3-phosphate O-acyltransferase (n-C18:1) | 1-octadec-11-enoyl-sn-glycerol 3-phosphate + Cis-octadec-11-enoyl-[acyl-carrier protein] (n-C18:1) -> Acyl carrier protein + 1,2-dioctadec-11-enoyl-sn-glycerol 3-phosphate | cytosol | 2.3.1.51 | WP_087880344.1 | -
Glycerol-3-phosphate dehydrogenase (NAD) | Glycerol 3-phosphate + NAD+ <-> Dihydroxyacetone phosphate + H+ + NADH | cytosol | 1.1.1.94 | WP_021931166.1 or WP_044226109.1 | -
Lysophospholipase L2 (2-acylglycerophosphoethanolamine, n-C14:0) | 2-Acyl-sn-glycero-3-phosphoethanolamine (n-C14:0) + H2O -> Sn-Glycero-3-phosphoethanolamine + H+ + Tetradecanoate (n-C14:0) | cytosol | - | - | -
2-acyl-glycerophospho-ethanolamine acyltransferase (n-C14:0) | 2-Acyl-sn-glycero-3-phosphoethanolamine (n-C14:0) + ATP + Tetradecanoate (n-C14:0) -> AMP + Phosphatidylethanolamine (ditetradecanoyl, n-C14:0) + Diphosphate | cytosol | - | WP_044230816.1 | -
2-acyl-glycerophospho-glycerol acyltransferase (n-C14:0) | 2-Acyl-sn-glycero-3-phosphoglycerol (n-C14:0) + ATP + Tetradecanoate (n-C14:0) -> AMP + Phosphatidylglycerol (ditetradecanoyl, n-C14:0) + Diphosphate | cytosol | - | WP_044230816.1 | -
Lysophospholipase L2 (2-acylglycerophosphoethanolamine, n-C14:1) | 2-Acyl-sn-glycero-3-phosphoethanolamine (n-C14:1) + H2O -> Sn-Glycero-3-phosphoethanolamine + H+ + Tetradecenoate (n-C14:1) | cytosol | - | - | -
2-acyl-glycerophospho-ethanolamine acyltransferase (n-C14:1) | 2-Acyl-sn-glycero-3-phosphoethanolamine (n-C14:1) + ATP + Tetradecenoate (n-C14:1) -> AMP + Phosphatidylethanolamine (ditetradec-7-enoyl, n-C14:1) + Diphosphate | cytosol | - | WP_044230816.1 | -
2-acyl-glycerophospho-glycerol acyltransferase (n-C14:1) | 2-Acyl-sn-glycero-3-phosphoglycerol (n-C14:1) + ATP + Tetradecenoate (n-C14:1) -> AMP + Phosphatidylglycerol (ditetradec-7-enoyl, n-C14:1) + Diphosphate | cytosol | - | WP_044230816.1 | -
Lysophospholipase L2 (2-acylglycerophosphoglycerol, n-C14:1) | 2-Acyl-sn-glycero-3-phosphoglycerol (n-C14:1) + H2O -> Glycerophosphoglycerol + H+ + Tetradecenoate (n-C14:1) | cytosol | - | - | -
Glycerophosphodiester phosphodiesterase (Glycerophosphoglycerol) | Glycerophosphoglycerol + H2O -> Glycerol + Glycerol 3-phosphate + H+ | cytosol | 3.1.4.46 | WP_044230243.1 or WP_074023988.1 | -
Lysophospholipase L2 (2-acylglycerophosphoglycerol, n-C16:1) | 2-Acyl-sn-glycero-3-phosphoglycerol (n-C16:1) + H2O -> Glycerophosphoglycerol + H+ + Hexadecenoate (n-C16:1) | cytosol | - | - | -
2-acyl-glycerophospho-glycerol acyltransferase (n-C16:1) | 2-Acyl-sn-glycero-3-phosphoglycerol (n-C16:1) + ATP + Hexadecenoate (n-C16:1) -> AMP + Phosphatidylglycerol (dihexadec-9-enoyl, n-C16:1) + Diphosphate | cytosol | - | WP_044230816.1 | -
Lysophospholipase L2 (2-acylglycerophosphoglycerol, n-C18:0) | 2-Acyl-sn-glycero-3-phosphoglycerol (n-C18:0) + H2O -> Glycerophosphoglycerol + H+ + Octadecanoate (n-C18:0) | cytosol | - | - | -
2-acyl-glycerophospho-ethanolamine acyltransferase (n-C18:0) | 2-Acyl-sn-glycero-3-phosphoethanolamine (n-C18:0) + ATP + Octadecanoate (n-C18:0) -> AMP + Phosphatidylethanolamine (dioctadecanoyl, n-C18:0) + Diphosphate | cytosol | 2.3.1.40 | WP_044230816.1 | -
2-acyl-glycerophospho-glycerol acyltransferase (n-C18:0) | 2-Acyl-sn-glycero-3-phosphoglycerol (n-C18:0) + ATP + Octadecanoate (n-C18:0) -> AMP + Phosphatidylglycerol (dioctadecanoyl, n-C18:0) + Diphosphate | cytosol | - | WP_044230816.1 | -
Lysophospholipase L2 (2-acylglycerophosphoglycerol, n-C18:1) | 2-Acyl-sn-glycero-3-phosphoglycerol (n-C18:1) + H2O -> Glycerophosphoglycerol + H+ + Octadecenoate (n-C18:1) | cytosol | - | - | -
2-acyl-glycerophospho-glycerol acyltransferase (n-C18:1) | 2-Acyl-sn-glycero-3-phosphoglycerol (n-C18:1) + ATP + Octadecenoate (n-C18:1) -> AMP + Phosphatidylglycerol (dioctadec-11-enoyl, n-C18:1) + Diphosphate | cytosol | - | WP_044230816.1 | -
Phosphatidate phosphatase (periplasmic, n-C16:1) | H2O + 1,2-dihexadec-9-enoyl-sn-glycerol 3-phosphate -> 1,2-Diacyl-sn-glycerol (dihexadec-9-enoyl, n-C16:1) + Phosphate | periplasm | - | - | -
Phosphatidate phosphatase (periplasmic, n-C18:0) | H2O + 1,2-dioctadecanoyl-sn-glycerol 3-phosphate -> 1,2-Diacyl-sn-glycerol (dioctadecanoyl, n-C18:0) + Phosphate | periplasm | - | - | -
Phosphatidate phosphatase (periplasmic, n-C18:1) | H2O + 1,2-dioctadec-11-enoyl-sn-glycerol 3-phosphate -> 1,2-Diacyl-sn-glycerol (dioctadec-11-enoyl, n-C18:1) + Phosphate | periplasm | - | - | -
Phosphatidylglycerol phosphate phosphatase (periplasm, n-C14:0) | H2O + Phosphatidylglycerophosphate (didodecanoyl, n-C12:0) -> Phosphatidylglycerol (didodecanoyl, n-C12:0) + Phosphate | periplasm | 3.1.3.27 | - | -
Cardiolipin synthase (periplasmic, n-C12:0) | 2 Phosphatidylglycerol (didodecanoyl, n-C12:0) <-> Cardiolipin (tetradodecanoyl, n-C12:0) + Glycerol | periplasm | - | - | -
Cardiolipin hydrolase (periplasm, n-C12:0) | Cardiolipin (tetradodecanoyl, n-C12:0) + H2O -> H+ + 1,2-didodecanoyl-sn-glycerol 3-phosphate + Phosphatidylglycerol (didodecanoyl, n-C12:0) | periplasm | - | - | -
Phosphatidate phosphatase (periplasmic, n-C12:0) | H2O + 1,2-didodecanoyl-sn-glycerol 3-phosphate -> 1,2-Diacyl-sn-glycerol (didodecanoyl, n-C12:0) + Phosphate | periplasm | - | - | -
Phospholipase A1 (phosphatidylglycerol, n-C12:0) (periplasm) | H2O + Phosphatidylglycerol (didodecanoyl, n-C12:0) -> 2-Acyl-sn-glycero-3-phosphoglycerol (n-C12:0) + Dodecanoate (n-C12:0) + H+ | periplasm | - | - | -
Cardiolipin synthase (periplasmic, n-C14:0) | 2 Phosphatidylglycerol (ditetradecanoyl, n-C14:0) <-> Cardiolipin (tetratetradecanoyl, n-C14:0) + Glycerol | periplasm | - | - | -
Cardiolipin hydrolase (periplasm, n-C14:0) | Cardiolipin (tetratetradecanoyl, n-C14:0) + H2O -> H+ + 1,2-ditetradecanoyl-sn-glycerol 3-phosphate + Phosphatidylglycerol (ditetradecanoyl, n-C14:0) | periplasm | - | - | -
Phosphatidate phosphatase (periplasmic, n-C14:0) | H2O + 1,2-ditetradecanoyl-sn-glycerol 3-phosphate -> 1,2-Diacyl-sn-glycerol (ditetradecanoyl, n-C14:0) + Phosphate | periplasm | - | - | -
Phospholipase A1 (phosphatidylglycerol, n-C14:0) (periplasm) | H2O + Phosphatidylglycerol (ditetradecanoyl, n-C14:0) -> 2-Acyl-sn-glycero-3-phosphoglycerol (n-C14:0) + H+ + Tetradecanoate (n-C14:0) | periplasm | - | - | -
Cardiolipin synthase (periplasmic, n-C16:0) | 2 Phosphatidylglycerol (dihexadecanoyl, n-C16:0) <-> Cardiolipin (tetrahexadecanoyl, n-C16:0) + Glycerol | periplasm | - | - | -
Cardiolipin hydrolase (periplasm, n-C16:0) | Cardiolipin (tetrahexadecanoyl, n-C16:0) + H2O -> H+ + 1,2-dihexadecanoyl-sn-glycerol 3-phosphate + Phosphatidylglycerol (dihexadecanoyl, n-C16:0) | periplasm | - | - | -
Phosphatidate phosphatase (periplasmic, n-C16:0) | H2O + 1,2-dihexadecanoyl-sn-glycerol 3-phosphate -> 1,2-Diacyl-sn-glycerol (dihexadecanoyl, n-C16:0) + Phosphate | periplasm | 3.1.3.4 | - | -
Phospholipase A1 (phosphatidylglycerol, n-C16:0) (periplasm) | H2O + Phosphatidylglycerol (dihexadecanoyl, n-C16:0) -> 2-Acyl-sn-glycero-3-phosphoglycerol (n-C16:0) + H+ + Hexadecanoate (n-C16:0) | periplasm | - | - | -
Phosphatidylglycerol phosphate phosphatase (periplasm, n-C14:0) | H2O + Phosphatidylglycerophosphate (ditetradecanoyl, n-C14:0) -> Phosphatidylglycerol (ditetradecanoyl, n-C14:0) + Phosphate | periplasm | - | - | -
Phosphatidylglycerol phosphate phosphatase (periplasm, n-C14:1) | H2O + Phosphatidylglycerophosphate (ditetradec-7-enoyl, n-C14:1) -> Phosphatidylglycerol (ditetradec-7-enoyl, n-C14:1) + Phosphate | periplasm | - | - | -
Phospholipase A1 (phosphatidylglycerol, n-C14:1) (periplasm) | H2O + Phosphatidylglycerol (ditetradec-7-enoyl, n-C14:1) -> 2-Acyl-sn-glycero-3-phosphoglycerol (n-C14:1) + H+ + Tetradecenoate (n-C14:1) | periplasm | - | - | -
Phosphatidylglycerol phosphate phosphatase (periplasm, n-C16:0) | H2O + Phosphatidylglycerophosphate (dihexadecanoyl, n-C16:0) -> Phosphatidylglycerol (dihexadecanoyl, n-C16:0) + Phosphate | periplasm | 3.1.3.27 | - | -
Phosphatidylglycerol phosphate phosphatase (periplasm, n-C16:1) | H2O + Phosphatidylglycerophosphate (dihexadec-9-enoyl, n-C16:1) -> Phosphatidylglycerol (dihexadec-9-enoyl, n-C16:1) + Phosphate | periplasm | 3.1.3.27 | - | -
Phospholipase A1 (phosphatidylglycerol, n-C16:1) (periplasm) | H2O + Phosphatidylglycerol (dihexadec-9-enoyl, n-C16:1) -> 2-Acyl-sn-glycero-3-phosphoglycerol (n-C16:1) + H+ + Hexadecenoate (n-C16:1) | periplasm | - | - | -
Phosphatidylglycerol phosphate phosphatase (periplasm, n-C18:0) | H2O + Phosphatidylglycerophosphate (dioctadecanoyl, n-C18:0) -> Phosphatidylglycerol (dioctadecanoyl, n-C18:0) + Phosphate | periplasm | 3.1.3.27 | - | -
Phospholipase A1 (phosphatidylglycerol, n-C18:0) (periplasm) | H2O + Phosphatidylglycerol (dioctadecanoyl, n-C18:0) -> 2-Acyl-sn-glycero-3-phosphoglycerol (n-C18:0) + H+ + Octadecanoate (n-C18:0) | periplasm | - | - | -
Phosphatidylglycerol phosphate phosphatase (periplasm, n-C18:1) | H2O + Phosphatidylglycerophosphate (dioctadec-11-enoyl, n-C18:1) -> Phosphatidylglycerol (dioctadec-11-enoyl, n-C18:1) + Phosphate | periplasm | 3.1.3.27 | - | -
Phospholipase A1 (phosphatidylglycerol, n-C18:1) (periplasm) | H2O + Phosphatidylglycerol (dioctadec-11-enoyl, n-C18:1) -> 2-Acyl-sn-glycero-3-phosphoglycerol (n-C18:1) + H+ + Octadecenoate (n-C18:1) | periplasm | - | - | -
Phospholipase A1 (phosphatidylethanolamine, n-C12:0) (periplasm) | H2O + Phosphatidylethanolamine (didodecanoyl, n-C12:0) -> 2-Acyl-sn-glycero-3-phosphoethanolamine (n-C12:0) + Dodecanoate (n-C12:0) + H+ | periplasm | - | - | -
Phospholipase A1 (phosphatidylethanolamine, n-C14:0) (periplasm) | H2O + Phosphatidylethanolamine (ditetradecanoyl, n-C14:0) -> 2-Acyl-sn-glycero-3-phosphoethanolamine (n-C14:0) + H+ + Tetradecanoate (n-C14:0) | periplasm | - | - | -
Phospholipase A1 (phosphatidylethanolamine, n-C14:1) (periplasm) | H2O + Phosphatidylethanolamine (ditetradec-7-enoyl, n-C14:1) -> 2-Acyl-sn-glycero-3-phosphoethanolamine (n-C14:1) + H+ + Tetradecenoate (n-C14:1) | periplasm | - | - | -
Phospholipase A2 (phosphatidylethanolamine, n-C16:0) (periplasm) | H2O + Phosphatidylethanolamine (dihexadecanoyl, n-C16:0) -> 1-Acyl-sn-glycero-3-phosphoethanolamine (n-C16:0) + H+ + Hexadecanoate (n-C16:0) | periplasm | - | - | -
Lysophospholipase L1 (2-acylglycerophosphoethanolamine, n-C16:0) (periplasm) | 1-Acyl-sn-glycero-3-phosphoethanolamine (n-C16:0) + H2O -> Sn-Glycero-3-phosphoethanolamine + H+ + Hexadecanoate (n-C16:0) | periplasm | - | - | -
Phospholipase A2 (phosphatidylethanolamine, n-C18:0) (periplasm) | H2O + Phosphatidylethanolamine (dioctadecanoyl, n-C18:0) -> 1-Acyl-sn-glycero-3-phosphoethanolamine (n-C18:0) + H+ + Octadecanoate (n-C18:0) | periplasm | - | - | -
Lysophospholipase L1 (2-acylglycerophosphoethanolamine, n-C18:0) (periplasm) | 1-Acyl-sn-glycero-3-phosphoethanolamine (n-C18:0) + H2O -> Sn-Glycero-3-phosphoethanolamine + H+ + Octadecanoate (n-C18:0) | periplasm | - | - | -
Sulfite reductase | 5 H+ + 3 NADH + Sulfite -> 3 H2O + Hydrogen sulfide + 3 NAD+ | cytosol | - | - | -

Genes: WP_044230816.1, WP_087880344.1, WP_044224565.1, WP_044230131.1, WP_044230770.1, WP_021931166.1, WP_044226109.1, WP_044230243.1, WP_074023988.1, WP_044227288.1, WP_021930089.1